A KEGG organism pathway
Organism: Pseudomonas defluvii (Prokaryotes > Bacteria > other Gammaproteobacteria > Pseudomonas)
Derived from the reference map by orthology, which does not show that the pathway is active here.
Only part of this genome's gene assignments is listed here.

Reactions:
* Pyruvate + Thiamin diphosphate => 2-(alpha-Hydroxyethyl)thiamine diphosphate. Pyruvate + Thiamin diphosphate <=> 2-(alpha-Hydroxyethyl)thiamine diphosphate + CO2 (R00014, EC 1.2.4.1). Catalysed by pyruvate dehydrogenase E1 component subunit alpha: pdhA (QEP73_14310); pyruvate dehydrogenase E1 component subunit beta: QEP73_14315; pyruvate dehydrogenase E1 component: mdeB (QEP73_00665), aceE (QEP73_03080).
* 2-(alpha-Hydroxyethyl)thiamine diphosphate + Enzyme N6-(lipoyl)lysine <=> [Dihydrolipoyllysine-residue acetyltransferase] S-acetyldihydrolipoyllysine + Thiamin diphosphate (R03270, EC 1.2.4.1). Catalysed by pyruvate dehydrogenase E1 component subunit alpha: pdhA; pyruvate dehydrogenase E1 component subunit beta: QEP73_14315; pyruvate dehydrogenase E1 component: mdeB, aceE.
* [Dihydrolipoyllysine-residue acetyltransferase] S-acetyldihydrolipoyllysine <=> Acetyl-CoA + Enzyme N6-(dihydrolipoyl)lysine. Acetyl-CoA + Enzyme N6-(dihydrolipoyl)lysine <=> CoA + [Dihydrolipoyllysine-residue acetyltransferase] S-acetyldihydrolipoyllysine (R02569, EC 2.3.1.12). Catalysed by pyruvate dehydrogenase E2 component (dihydrolipoyllysine-residue acetyltransferase): aceF (QEP73_03085).
* Phosphoenolpyruvate => Oxaloacetate. Orthophosphate + Oxaloacetate <=> H2O + Phosphoenolpyruvate + CO2 (R00345, EC 4.1.1.31). Catalysed by phosphoenolpyruvate carboxylase: ppc (QEP73_10435).
* Acetyl-CoA <=> Acetyl phosphate. Acetyl-CoA + Orthophosphate <=> CoA + Acetyl phosphate (R00230, EC 2.3.1.8). Catalysed by phosphate acetyltransferase: pta (QEP73_09085).
* Phosphoenolpyruvate => Pyruvate. ATP + Pyruvate <=> ADP + Phosphoenolpyruvate (R00200, EC 2.7.1.40). Catalysed by pyruvate kinase: pyk (QEP73_00200), pyk (QEP73_12520).
* Acetate <=> Acetyl adenylate. ATP + Acetate <=> Diphosphate + Acetyl adenylate (R00316, EC 6.2.1.1). Catalysed by acetyl-CoA synthetase: QEP73_20640.
* Acetyl adenylate <=> Acetyl-CoA. Acetyl adenylate + CoA <=> AMP + Acetyl-CoA (R00236, EC 6.2.1.1). Catalysed by acetyl-CoA synthetase: QEP73_20640.
* Acetyl-CoA => Acetoacetyl-CoA. 2 Acetyl-CoA <=> CoA + Acetoacetyl-CoA (R00238, EC 2.3.1.9). Catalysed by acetyl-CoA C-acetyltransferase: QEP73_20630.
* Pyruvate => Oxaloacetate. ATP + Pyruvate + HCO3- <=> ADP + Orthophosphate + Oxaloacetate (R00344, EC 6.4.1.1). Catalysed by pyruvate carboxylase subunit A: QEP73_04700; pyruvate carboxylase subunit B: oadA (QEP73_04695).
* Acetyl-CoA => Malonyl-CoA. ATP + Acetyl-CoA + HCO3- <=> ADP + Orthophosphate + Malonyl-CoA (R00742, EC 6.4.1.2). Catalysed by acetyl-CoA carboxylase, biotin carboxylase subunit: accC (QEP73_08130); acetyl-CoA carboxylase carboxyl transferase subunit beta: accD (QEP73_21705); acetyl-CoA carboxylase biotin carboxyl carrier protein: accB (QEP73_08135).
* Acetyl-CoA => alpha-Isopropylmalate. alpha-Isopropylmalate + CoA <=> Acetyl-CoA + 3-Methyl-2-oxobutanoic acid + H2O (R01213, EC 2.3.3.13). Catalysed by 2-isopropylmalate synthase: leuA (QEP73_10105).
* Phosphoenolpyruvate => Pyruvate. Nucleoside triphosphate + Pyruvate <=> NDP + Phosphoenolpyruvate (R02320, EC 2.7.1.40). Catalysed by pyruvate kinase: pyk.
* (S)-Malate <=> Fumarate. (S)-Malate <=> Fumarate + H2O (R01082, EC 4.2.1.2). Catalysed by fumarate hydratase, class I: QEP73_00225.
* (S)-Malate <=> Oxaloacetate. (S)-Malate + FAD <=> Oxaloacetate + FADH2 (R01257, EC 1.1.5.4). Catalysed by malate dehydrogenase (quinone): mqo (QEP73_08890), mqo (QEP73_21265).
* Acetaldehyde <=> Acetate. Acetaldehyde + NADP+ + H2O <=> Acetate + NADPH + H+ (R00711, EC 1.2.1.-). Catalysed by aldehyde dehydrogenase: QEP73_02110.
* (R)-S-Lactoylglutathione <=> Methylglyoxal. (R)-S-Lactoylglutathione <=> Glutathione + Methylglyoxal (R02530, EC 4.4.1.5). Catalysed by lactoylglutathione lyase: gloA (QEP73_18810), gloA (QEP73_19925).
* Ethanol <=> Acetaldehyde. Ethanol + 2 Ferricytochrome c <=> 2 Ferrocytochrome c + Acetaldehyde + 2 H+ (R05198, EC 1.1.2.8). Catalysed by alcohol dehydrogenase (cytochrome c): exaA (QEP73_17860).

Name of this pathway: Pyruvate metabolism - Pseudomonas defluvii
KEGG pathway pdeu00620
Class: Metabolism > Carbohydrate metabolism
